L-threonine biosynthesis in Umbelopsis vinacea

Class: Amino-acid biosynthesis. Proteins placed by automatic annotation (unreviewed entries).

Sub-pathway: L-threonine from L-aspartate
Step 3 of 5: homoserine dehydrogenase (EC 1.1.1.3). Genes: INT44_000621 (A0A8H7Q8Q0)
  L-homoserine + NADP(+) = L-aspartate 4-semialdehyde + NADPH + H(+) [RHEA:15761]
Step 4 of 5: homoserine kinase (EC 2.7.1.39). Genes: INT44_007626 (A0A8H7PJR9)
  L-homoserine + ATP = O-phospho-L-homoserine + ADP + H(+) [RHEA:13985]

Not placed at a step:
Other members. Genes: INT44_005057 (A0A8H7UIQ1)
